hormone metabolism > brassinosteroid > synthesis-degradation > sterols > SMT2
Chlamydomonas reinhardtii, MapMan bin assignment (MapMan 3, JGI v5.5)

Identifier: 17.3.1.2.2
Parent bin: hormone metabolism > brassinosteroid > synthesis-degradation > sterols

Genes assigned to this bin (1):
- CHLRE_12g500500v5 (uncharacterized protein)
